One subsystem of EMBL GEMs Fangia hongkongensis FSC776 DSM 21703, a genome-scale metabolic model of Fangia hongkongensis FSC776 DSM 21703: 11 reactions and 5 genes.
The model file names no subsystems; reactions are grouped by the subsystem or pathway that their identifiers have in BiGG, VMH, KEGG or MetaCyc, so a group may be only a fragment of its pathway.

reaction | equation | compartment | EC | gene rule | PMID
Murein D,D-carboxypeptidase (murein5p3p) (periplasm) | H2O + Two linked disacharide pentapeptide and tripeptide murein units (uncrosslinked, middle of chain) => D-Alanine + Two linked disacharide tetrapeptide and tripeptide murein units (uncrosslinked, middle of chain) | periplasm | 3.4.16.4 | WP_018298513.1 or WP_018300321.1 or WP_018300442.1 or WP_083907051.1 | -
Murein L,D-carboxypeptidase (murein4p3p) (periplasm) | H2O + Two linked disacharide tetrapeptide and tripeptide murein units (uncrosslinked, middle of chain) => D-Alanine + Two linked disacharide tripeptide murein units (uncrosslinked, middle of chain) | periplasm | 3.4.17.13 | - | -
Murein polymerizing transglycosylase | 2 Undecaprenyl-diphospho-N-acetylmuramoyl-(N-acetylglucosamine)-L-ala-D-glu-meso-2,6-diaminopimeloyl-D-ala-D-ala [cytosol] => 2 H+ [cytosol] + 2 Undecaprenyl diphosphate [cytosol] + Two linked disacharide pentapeptide murein units (uncrosslinked, middle of chain) [periplasm] | several | - | - | -
Murein crosslinking transpeptidase 1A:(A2pm->D-ala) (periplasm) | Two linked disacharide pentapeptide murein units (uncrosslinked, middle of chain) => D-Alanine + Two disacharide linked murein units, pentapeptide crosslinked tetrapeptide (A2pm->D-ala) (middle of chain) | periplasm | - | WP_018300842.1 | -
Murein D,D-carboxypeptidase (murein5px4p) (periplasm) | H2O + Two disacharide linked murein units, pentapeptide crosslinked tetrapeptide (A2pm->D-ala) (middle of chain) => D-Alanine + Two disacharide linked murein units, tetrapeptide corsslinked tetrapeptide (A2pm->D-ala) (middle of chain) | periplasm | 3.4.16.4 | WP_018298513.1 or WP_018300321.1 or WP_018300442.1 or WP_083907051.1 | -
Murein crosslinking transpeptidase 1B:(A2pm->A2pm) (periplasm) | Two linked disacharide pentapeptide murein units (uncrosslinked, middle of chain) => D-Alanyl-D-alanine + Two disacharide linked murein units, pentapeptide corsslinked tripeptide (A2pm->A2pm) (middle of chain) | periplasm | - | - | -
Murein D,D-carboxypeptidase (murein5p5p) (periplasm) | H2O + Two linked disacharide pentapeptide murein units (uncrosslinked, middle of chain) => D-Alanine + Two linked disacharide pentapeptide and tetrapeptide murein units (uncrosslinked, middle of chain) | periplasm | 3.4.16.4 | WP_018298513.1 or WP_018300321.1 or WP_018300442.1 or WP_083907051.1 | -
Murein D,D-carboxypeptidase (murein5p4p) (periplasm) | H2O + Two linked disacharide pentapeptide and tetrapeptide murein units (uncrosslinked, middle of chain) => D-Alanine + Two linked disacharide tetrapeptide murein units (uncrosslinked, middle of chain) | periplasm | 3.4.16.4 | WP_018298513.1 or WP_018300321.1 or WP_018300442.1 or WP_083907051.1 | -
Murein polymerizing transglycosylase 2 (three linked units) | Undecaprenyl-diphospho-N-acetylmuramoyl-(N-acetylglucosamine)-L-ala-D-glu-meso-2,6-diaminopimeloyl-D-ala-D-ala [cytosol] + Two linked disacharide pentapeptide murein units (uncrosslinked, middle of chain) [periplasm] => H+ [cytosol] + Undecaprenyl diphosphate [cytosol] + Three linked disacharide pentapeptide murein units (uncrosslinked, middle of chain) [periplasm] | several | - | - | -
Murein crosslinking transpeptidase 1A:(A2pm->D-ala) (periplasm) | Three linked disacharide pentapeptide murein units (uncrosslinked, middle of chain) => 2 D-Alanine + Three disacharide linked murein units (pentapeptide crosslinked tetrapeptide (A2pm->D-ala) tetrapeptide corsslinked tetrapeptide (A2pm->D-ala)) (middle of chain) | periplasm | - | WP_018300842.1 | -
Murein D,D-carboxypeptidase (murein5px4px4p) (periplasm) | H2O + Three disacharide linked murein units (pentapeptide crosslinked tetrapeptide (A2pm->D-ala) tetrapeptide corsslinked tetrapeptide (A2pm->D-ala)) (middle of chain) => D-Alanine + Three disacharide linked murein units (tetrapeptide crosslinked tetrapeptide (A2pm->D-ala) & tetrapeptide corsslinked tetrapeptide (A2pm->D-ala)) (middle of chain) | periplasm | 3.4.16.4 | WP_018298513.1 or WP_018300321.1 or WP_018300442.1 or WP_083907051.1 | -

Genes: WP_018300842.1, WP_018298513.1, WP_018300321.1, WP_018300442.1, WP_083907051.1

Subsystem: Murein Biosynthesis